Phosphatidylinositol phosphate biosynthesis in Nocardioides panzhihuensis

Class: Phospholipid metabolism. Proteins placed by automatic annotation (unreviewed entries).

Member. Genes: BJ988_002436 (A0A7Z0DLV6)
  a CDP-1,2-diacyl-sn-glycerol + 1D-myo-inositol 3-phosphate = a 1,2-diacyl-sn-glycero-3-phospho-(1D-myo-inositol-3-phosphate) + CMP + H(+) [RHEA:60504]
  1,2-di-(9Z-octadecenoyl)-sn-glycero-3-cytidine-5'-diphosphate + 1D-myo-inositol 3-phosphate = 1,2-di-(9Z-octadecenoyl)-sn-glycero-3-phospho-(1D-myo-inositol-3-phosphate) + CMP + H(+) [RHEA:61216]
